LPS core biosynthesis in Mesorhizobium alhagi CCNWXJ12-2

Class: Bacterial outer membrane biogenesis. Proteins placed by automatic annotation (unreviewed entries).

Member: lipid IVA 3-deoxy-D-manno-octulosonic acid transferase (EC 2.4.99.12). Genes: MAXJ12_19842 (H0HUW7)
  lipid IVA (E. coli) + CMP-3-deoxy-beta-D-manno-octulosonate = alpha-Kdo-(2->6)-lipid IVA (E. coli) + CMP + H(+) [RHEA:28066]
